Organism: Mycobacterium longobardum. Proteins placed by automatic annotation (unreviewed entries).

Sub-pathway: S-methyl-5-thio-alpha-D-ribose 1-phosphate from S-methyl-5'-thioadenosine (phosphorylase route)
Step 1 of 1: S-methyl-5'-thioadenosine phosphorylase (EC 2.4.2.28). Genes: mtnP (AWC16_18715, A0A1X1YCJ4)
  S-methyl-5'-thioadenosine + phosphate = 5-(methylsulfanyl)-alpha-D-ribose 1-phosphate + adenine [RHEA:11852]

Pathway: L-methionine biosynthesis via salvage pathway (amino-acid biosynthesis) in Mycobacterium longobardum.
